Organism: Panicum hallii
Source: MapMan bin assignment (PLAZA 5.0)

Genes assigned to this bin (1):
- Pahal.3G119000

MapMan bin: Protein homeostasis > ubiquitin-proteasome system > ubiquitin-fold protein conjugation > Cullin-based ubiquitylation complexes > SKP1-CUL1-FBX (SCF) E3 ubiquitin ligase complexes > scaffold component CUL1/CUL2
Identifier: 19.2.2.8.1.1
Parent bin: Protein homeostasis > ubiquitin-proteasome system > ubiquitin-fold protein conjugation > Cullin-based ubiquitylation complexes > SKP1-CUL1-FBX (SCF) E3 ubiquitin ligase complexes
